Organism: Leptospira biflexa strain Patoc 1 Ames, genome GCF_000017605.1 (Spirochaetota); 5 of 9 orthologous groups of one pathway present.

- UbiA, 4-hydroxybenzoate polyprenyltransferase (COG0382; EC 2.5.1.39): LBF_RS05025 (WP_012388028.1, 303 aa), LBF_RS05675 (WP_012388153.1, 299 aa), LBF_RS12210 (WP_012389420.1, 287 aa)
  an all-trans-polyprenyl diphosphate + 4-hydroxybenzoate = a 4-hydroxy-3-(all-trans-polyprenyl)benzoate + diphosphate
- UbiD, 3-polyprenyl-4-hydroxybenzoate decarboxylase catalytic subunit (COG0043; EC 4.1.1.98): LBF_RS09810 (WP_012388955.1, 590 aa)
  a 4-hydroxy-3-(all-trans-polyprenyl)benzoate + H(+) = a 2-(all-trans-polyprenyl)phenol + CO2
- UbiX, 3-polyprenyl-4-hydroxybenzoate decarboxylase partner subunit (COG0163; EC 2.5.1.129): LBF_RS05030 (WP_012388029.1, 198 aa)
  dimethylallyl phosphate + FMNH2 = prenylated FMNH2 + phosphate
- AarF, Probable protein kinase of UbiI (COG0661): LBF_RS04325 (WP_012387890.1, 434 aa), LBF_RS08655 (WP_012388735.1, 544 aa)
- UbiG, 2-polyprenyl-6-hydroxyphenol methylase (COG2227; EC 2.1.1.222): LBF_RS02880 (WP_012387609.1, 283 aa), LBF_RS06205 (WP_012388259.1, 295 aa), LBF_RS07575 (WP_012388524.1, 293 aa), LBF_RS07580 (WP_012388525.1, 202 aa), LBF_RS07855 (WP_012388576.1, 205 aa), LBF_RS10560 (WP_012389109.1, 274 aa), LBF_RS13205 (WP_049755986.1, 177 aa), LBF_RS15365 (WP_012390056.1, 242 aa), LBF_RS18280 (WP_226992963.1, 222 aa)
  a 3-(all-trans-polyprenyl)benzene-1,2-diol + S-adenosyl-L-methionine = a 2-methoxy-6-(all-trans-polyprenyl)phenol + S-adenosyl-L-homocysteine + H(+)
Not found in this genome: UbiC (COG3161), UbiH (COG0654), COQ7 (COG2941), COQ4 (COG5031)

Pathway or system: Ubiquinone biosynthesis.
